Prupe.1G587100 targets
Prunus persica, PlantRegMap

Method: promoter scan with the factor's binding motif, no further support

Genes with the motif in their promoter (286):
Prupe.3G288800, Prupe.1G191400, Prupe.2G136600, Prupe.3G147800, Prupe.3G063700, Prupe.4G195500, Prupe.1G013200, Prupe.4G227800, Prupe.3G251600, Prupe.5G000600, Prupe.3G139300, Prupe.1G213800, Prupe.7G264300, Prupe.6G216400, Prupe.2G159100, Prupe.1G255000, Prupe.1G203300, Prupe.1G500000, Prupe.3G259900, Prupe.7G232900, Prupe.6G169700, Prupe.5G181600, Prupe.8G036400, Prupe.1G336000, Prupe.2G187800,
Prupe.5G102100, Prupe.3G235100, Prupe.1G166500, Prupe.5G101700, Prupe.5G080000, Prupe.4G248000, Prupe.7G181300, Prupe.1G583800, Prupe.4G229600, Prupe.5G206100, Prupe.1G186000, Prupe.6G012700, Prupe.7G110300, Prupe.4G054900, Prupe.8G195800, Prupe.2G034300, Prupe.1G208600, Prupe.2G294300, Prupe.7G050100, Prupe.8G111200, Prupe.6G205100, Prupe.4G166600, Prupe.3G010000, Prupe.3G227500, Prupe.6G074600,
Prupe.7G028400, Prupe.6G195500, Prupe.1G199900, Prupe.3G218400, Prupe.3G063600, Prupe.2G190000, Prupe.6G317800, Prupe.7G096500, Prupe.6G046900, Prupe.2G226400, Prupe.3G236800, Prupe.1G259900, Prupe.1G558600, Prupe.5G241800, Prupe.1G094400, Prupe.1G092900, Prupe.5G098400, Prupe.2G046400, Prupe.6G285500, Prupe.6G118800, Prupe.4G162700, Prupe.3G119100, Prupe.6G187100, Prupe.8G166800, Prupe.7G199700,
Prupe.8G253500, Prupe.2G225600, Prupe.7G257700, Prupe.3G249800, Prupe.2G264300, Prupe.2G240200, Prupe.1G514000, Prupe.1G130100, Prupe.4G237600, Prupe.7G219400, Prupe.6G208100, Prupe.6G082800, Prupe.1G538800, Prupe.3G147900, Prupe.1G036900, Prupe.4G150900, Prupe.1G336200, Prupe.1G325900, Prupe.8G013500, Prupe.4G191600, Prupe.5G110000, Prupe.5G217600, Prupe.7G247200, Prupe.2G026900, Prupe.4G084700,
Prupe.6G052700, Prupe.4G278800, Prupe.4G204100, Prupe.3G085900, Prupe.6G084500, Prupe.1G458300, Prupe.1G484900, Prupe.1G527900, Prupe.5G013000, Prupe.1G550700, Prupe.1G100800, Prupe.5G127500, Prupe.1G393100, Prupe.7G252800, Prupe.8G036500, Prupe.1G136600, Prupe.1G265900, Prupe.7G088200, Prupe.2G249600, Prupe.3G133600, Prupe.4G142300, Prupe.2G139300, Prupe.1G485400, Prupe.3G218300, Prupe.8G155400,
Prupe.4G203800, Prupe.1G183700, Prupe.6G247900, Prupe.7G102100, Prupe.1G327800, Prupe.2G181200, Prupe.1G343100, Prupe.7G148300, Prupe.5G023200, Prupe.3G035800, Prupe.8G227700, Prupe.1G388600, Prupe.5G236200, Prupe.4G285300, Prupe.4G093100, Prupe.7G208200, Prupe.1G412800, Prupe.6G159700, Prupe.1G017100, Prupe.2G058900, Prupe.5G024500, Prupe.3G090000, Prupe.6G141100, Prupe.1G068700, Prupe.1G461600,
Prupe.3G011900, Prupe.3G170400, Prupe.6G111500, Prupe.6G065700, Prupe.3G129900, Prupe.8G014900, Prupe.5G140200, Prupe.1G568600, Prupe.2G034200, Prupe.1G467400, Prupe.1G107400, Prupe.1G393400, Prupe.1G334100, Prupe.4G270500, Prupe.5G044500, Prupe.2G135500, Prupe.6G004900, Prupe.1G091800, Prupe.1G138300, Prupe.7G264400, Prupe.7G160500, Prupe.1G266800, Prupe.3G149400, Prupe.1G437300, Prupe.4G288400,
Prupe.7G026000, Prupe.6G135600, Prupe.1G376300, Prupe.8G106900, Prupe.1G458800, Prupe.1G475600, Prupe.8G231400, Prupe.6G159800, Prupe.4G234800, Prupe.7G066000, Prupe.6G223300, Prupe.4G180700, Prupe.5G236300, Prupe.6G362700, Prupe.4G016000, Prupe.1G517200, Prupe.8G104000, Prupe.6G059600, Prupe.1G350100, Prupe.4G082500, Prupe.5G036400, Prupe.5G114500, Prupe.4G142400, Prupe.1G398100, Prupe.1G533000,
Prupe.1G408800, Prupe.6G141400, Prupe.2G246700, Prupe.4G222900, Prupe.2G191300, Prupe.8G160000, Prupe.8G080300, Prupe.8G054700, Prupe.6G081500, Prupe.5G225700, Prupe.6G251300, Prupe.5G044200, Prupe.1G313000, Prupe.1G331000, Prupe.8G129300, Prupe.1G190600, Prupe.2G041800, Prupe.7G243500, Prupe.5G169900, Prupe.2G124600, Prupe.4G016100, Prupe.1G478000, Prupe.3G005600, Prupe.6G083400, Prupe.2G067900,
Prupe.3G145500, Prupe.6G082200, Prupe.7G153000, Prupe.1G380700, Prupe.4G215700, Prupe.8G227800, Prupe.7G192700, Prupe.5G085300, Prupe.4G035900, Prupe.8G103600, Prupe.2G190200, Prupe.7G167600, Prupe.5G084300, Prupe.1G167200, Prupe.4G279000, Prupe.8G081000, Prupe.4G031200, Prupe.4G218800, Prupe.8G140300, Prupe.8G186900, Prupe.2G227500, Prupe.6G272900, Prupe.6G063600, Prupe.6G163400, Prupe.4G031400,
Prupe.8G177100, Prupe.6G165100, Prupe.8G135300, Prupe.1G064500, Prupe.8G102800, Prupe.1G054600, Prupe.5G134000, Prupe.5G218200, Prupe.2G328500, Prupe.5G091300, Prupe.3G001600, Prupe.7G051100, Prupe.5G098000, Prupe.5G202900, Prupe.1G431500, Prupe.8G270300, Prupe.7G091900, Prupe.3G260000, Prupe.5G177800, Prupe.6G317700, Prupe.3G044400, Prupe.1G107500, Prupe.1G204500, Prupe.1G080700, Prupe.8G013800,
Prupe.1G327900, Prupe.1G419700, Prupe.2G294400, Prupe.1G132600, Prupe.1G515500, Prupe.1G411600, Prupe.4G204900, Prupe.4G034900, Prupe.6G218000, Prupe.8G156500, Prupe.3G270800
